Organism: Punica granatum
Source: MapMan bin assignment (PLAZA 5.0)

Sulphurylase (1):
PGR083G1712

Synthase complex (2):
PGR119G0271, PGR044G0661

MapMan bin: Coenzyme metabolism > molybdenum cofactor biosynthesis > molybdopterin biosynthesis
Identifier: 7.1.2
Parent bin: Coenzyme metabolism > molybdenum cofactor biosynthesis
Child terms with annotated genes: Coenzyme metabolism > molybdenum cofactor biosynthesis > molybdopterin biosynthesis > sulphurylase (CNX5) (1); Coenzyme metabolism > molybdenum cofactor biosynthesis > molybdopterin biosynthesis > molybdopterin synthase complex (2)
